UMP biosynthesis via de novo pathway in Sulfurospirillum halorespirans DSM 13726

Class: Pyrimidine metabolism. Proteins placed by automatic annotation (unreviewed entries).

Sub-pathway: (S)-dihydroorotate from bicarbonate
Step 1 of 3: carbamoyl-phosphate synthase (glutamine-hydrolyzing) (EC 6.3.5.5); glutaminase (EC 3.5.1.2). Genes: carA (SHALO_2391, A0A1D7TMD2)
  hydrogencarbonate + L-glutamine + 2 ATP + H2O = carbamoyl phosphate + L-glutamate + 2 ADP + phosphate + 2 H(+) [RHEA:18633]
  L-glutamine + H2O = L-glutamate + NH4(+) [RHEA:15889]
Step 1 of 3: carbamoyl-phosphate synthase (glutamine-hydrolyzing) (EC 6.3.5.5); carbamoyl-phosphate synthase (ammonia) (EC 6.3.4.16). Genes: carB (SHALO_0235, A0A1D7TG88)
  hydrogencarbonate + L-glutamine + 2 ATP + H2O = carbamoyl phosphate + L-glutamate + 2 ADP + phosphate + 2 H(+) [RHEA:18633]
  hydrogencarbonate + NH4(+) + 2 ATP = carbamoyl phosphate + 2 ADP + phosphate + 2 H(+) [RHEA:18029]
Step 2 of 3: aspartate carbamoyltransferase (EC 2.1.3.2). Genes: pyrB (SHALO_2020, A0A1D7TLD3)
  carbamoyl phosphate + L-aspartate = N-carbamoyl-L-aspartate + phosphate + H(+) [RHEA:20013]
Step 3 of 3: dihydroorotase (EC 3.5.2.3). Genes: pyrC (SHALO_0163, A0A1D7TG98)
  (S)-dihydroorotate + H2O = N-carbamoyl-L-aspartate + H(+) [RHEA:24296]

Sub-pathway: orotate from (S)-dihydroorotate (quinone route)
Step 1 of 1: dihydroorotate dehydrogenase (quinone) (EC 1.3.5.2). Genes: SHALO_1442 (A0A1D7TJQ4)
  (S)-dihydroorotate + a quinone = orotate + a quinol [RHEA:30187]

Sub-pathway: UMP from orotate
Step 1 of 2: orotate phosphoribosyltransferase (EC 2.4.2.10). Genes: pyrE (SHALO_3008, A0A1D7TP34)
  orotidine 5'-phosphate + diphosphate = orotate + 5-phospho-alpha-D-ribose 1-diphosphate [RHEA:10380]
Step 2 of 2: orotidine-5'-phosphate decarboxylase (EC 4.1.1.23). Genes: SHALO_2188 (A0A1D7TLS6)
  orotidine 5'-phosphate + H(+) = UMP + CO2 [RHEA:11596]
